# Fructose and mannose metabolism - Streptomyces davaonensis
KEGG pathway sdv00051
Organism: Streptomyces davaonensis (Prokaryotes > Bacteria > Actinomycetota > Streptomyces)
Projected from a reference pathway through KEGG orthologs, so not all of it need apply to this organism.
Class: Metabolism > Carbohydrate metabolism

GDP-Man biosynthesis, Fru-6P => GDP-Man (module M01000, complete in this genome)
Step 1: D-Fructose 6-phosphate <=> D-Mannose 6-phosphate. D-Mannose 6-phosphate <=> D-Fructose 6-phosphate (R00772, EC 5.3.1.8). Catalysed by mannose-6-phosphate isomerase: BN159_5267.
Step 2: D-Mannose 6-phosphate <=> D-Mannose 1-phosphate (R01818, EC 5.4.2.8). Catalysed by phosphomannomutase: BN159_5264, BN159_3482; mannose-1-phosphate guanylyltransferase / phosphomannomutase: BN159_7206.
Step 3: D-Mannose 1-phosphate => GDP-mannose. GTP + D-Mannose 1-phosphate <=> Diphosphate + GDP-mannose (R00885, EC 2.7.7.13). Catalysed by mannose-1-phosphate guanylyltransferase: BN159_5253; mannose-1-phosphate guanylyltransferase / phosphomannomutase: BN159_7206.

Further reactions
* D-Fructose => D-Fructose 6-phosphate. ATP + D-Fructose <=> ADP + D-Fructose 6-phosphate (R00760, EC 2.7.1.4). Catalysed by fructokinase: BN159_6526.
* D-Fructose 6-phosphate => D-Fructose 1,6-bisphosphate. ATP + D-Fructose 6-phosphate <=> ADP + D-Fructose 1,6-bisphosphate (R00756, EC 2.7.1.11). Catalysed by ATP-dependent phosphofructokinase / diphosphate-dependent phosphofructokinase: pfkA3 (BN159_7371), pfkA1 (BN159_6317), pfkA2 (BN159_2984).
* D-Fructose 1,6-bisphosphate => D-Fructose 6-phosphate. D-Fructose 1,6-bisphosphate + H2O <=> D-Fructose 6-phosphate + Orthophosphate (R00762, EC 3.1.3.11). Catalysed by fructose-1,6-bisphosphatase II: glpX (BN159_3347).
* D-Fructose 6-phosphate <=> D-Fructose 1,6-bisphosphate. Diphosphate + D-Fructose 6-phosphate <=> Orthophosphate + D-Fructose 1,6-bisphosphate (R00764, EC 2.7.1.90). Catalysed by ATP-dependent phosphofructokinase / diphosphate-dependent phosphofructokinase: pfkA3, pfkA1, pfkA2.
* D-Fructose 1,6-bisphosphate <=> D-Glyceraldehyde 3-phosphate. D-Fructose 1,6-bisphosphate <=> Glycerone phosphate + D-Glyceraldehyde 3-phosphate (R01068, EC 4.1.2.13). Catalysed by fructose-bisphosphate aldolase, class II: BN159_7889, fba (BN159_4214).
* D-Glyceraldehyde 3-phosphate <=> Glycerone phosphate (R01015, EC 5.3.1.1). Catalysed by triosephosphate isomerase (TIM): tpiA (BN159_6537).
* D-Fructose 1-phosphate <=> Glycerone phosphate + D-Glyceraldehyde (R02568, EC 4.1.2.13). Catalysed by fructose-bisphosphate aldolase, class II: BN159_7889, fba.
* D-Fructose 1-phosphate => D-Fructose 1,6-bisphosphate. ATP + D-Fructose 1-phosphate <=> ADP + D-Fructose 1,6-bisphosphate (R13203, EC 2.7.1.56). Catalysed by 1-phosphofructokinase: BN159_5067.
* D-Fructose => D-Fructose 1-phosphate. Protein N(pi)-phospho-L-histidine + D-Fructose <=> Protein histidine + D-Fructose 1-phosphate (R03232, EC 2.7.1.202). Catalysed by fructose PTS system EIIBC or EIIC component: fruA (BN159_5069).
* 1,4-beta-D-Mannan => D-Mannose. 1,4-beta-D-Mannan + (n-1) H2O <=> n D-Mannose (R01332, EC 3.2.1.78). Catalysed by mannan endo-1,4-beta-mannosidase: BN159_5046.
* L-Rhamnose <=> L-Rhamnulose (R02437, EC 5.3.1.14). Catalysed by L-rhamnose isomerase / sugar isomerase: BN159_1127.
* L-Rhamnulose => L-Rhamnulose 1-phosphate. ATP + L-Rhamnulose <=> ADP + L-Rhamnulose 1-phosphate (R03014, EC 2.7.1.5). Catalysed by rhamnulokinase: rhaB (BN159_1129).
* L-Rhamnonate => 2-Dehydro-3-deoxy-L-rhamnonate. L-Rhamnonate <=> 2-Dehydro-3-deoxy-L-rhamnonate + H2O (R03774, EC 4.2.1.90). Catalysed by L-rhamnonate dehydratase: BN159_7700.
* D-Sorbitol <=> D-Fructose. D-Sorbitol + NAD+ <=> D-Fructose + NADH + H+ (R00875, EC 1.1.1.14). Catalysed by L-iditol 2-dehydrogenase: BN159_8022.
* alpha-D-Glucose <=> D-Fructose (R00878, EC 5.3.1.5). Catalysed by xylose isomerase: xylA (BN159_7451).
* D-Sorbitol => alpha-D-Glucose. D-Sorbitol + Oxygen <=> alpha-D-Glucose + Hydrogen peroxide (R11620, EC 1.1.3.41). Catalysed by alditol oxidase: xyoA (BN159_2173).
* L-Fuculose 1-phosphate => (S)-Lactaldehyde + Glycerone phosphate. L-Fuculose 1-phosphate <=> Glycerone phosphate + (S)-Lactaldehyde (R02262, EC 4.1.2.17). Catalysed by L-fuculose-phosphate aldolase: BN159_6679.
* D-Allose 6-phosphate <=> D-Allulose 6-phosphate (R09030, EC 5.3.1.6). Catalysed by ribose 5-phosphate isomerase B: BN159_7567, rpiB (BN159_5664).
* L-Fucose => L-Fucono-1,5-lactone. L-Fucose + NAD+ <=> L-Fucono-1,5-lactone + NADH + H+ (R08926, EC 1.1.1.122). Catalysed by D-threo-aldose 1-dehydrogenase: BN159_1634, BN159_1652, BN159_1445.
* L-Fucono-1,5-lactone => L-Fuconate. L-Fucono-1,5-lactone + H2O <=> L-Fuconate (R10689, EC 3.1.1.120). Catalysed by L-fucono-1,5-lactonase: BN159_1443.
* L-Fuconate => 2-Dehydro-3-deoxy-L-fuconate. L-Fuconate <=> 2-Dehydro-3-deoxy-L-fuconate + H2O (R03688, EC 4.2.1.68). Catalysed by L-fuconate dehydratase: enosf1 (BN159_1628), BN159_1447.
* D-Mannitol 1-phosphate <=> Mannitol. D-Mannitol 1-phosphate + H2O <=> Mannitol + Orthophosphate (R02167, EC 3.1.3.22). Catalysed by mannitol-1-/sugar-/sorbitol-6-phosphatase: BN159_2339, BN159_0678, BN159_6020, BN159_7023.

Modules complete in this genome
* GDP-Man biosynthesis, Fru-6P => GDP-Man (M01000)
